Nitrate reduction (assimilation) in Texcoconibacillus texcoconensis

Class: Nitrogen metabolism. Proteins placed by automatic annotation (unreviewed entries).

Other members. Genes: HNQ41_002225 (A0A840QRP6)
